Organism: Prasinoderma coloniale
Source: MapMan bin assignment (PLAZA 5.0)

Genes assigned to this bin (1):
- PRCOL_00001675

MapMan bin: Protein homeostasis > ubiquitin-proteasome system > 26S proteasome > 20S core particle > beta-type components > component beta type-4
Identifier: 19.2.5.1.2.4
Parent bin: Protein homeostasis > ubiquitin-proteasome system > 26S proteasome > 20S core particle > beta-type components
